A KEGG organism pathway
Organism: Hylobates moloch (silvery gibbon) (Eukaryotes > Animals > Mammals > Primates)
Derived from the reference map by orthology, which does not show that the pathway is active here.

## Interactions and regulation (reference wiring, genes placed by orthology)
The complex of VCL + TLN1/TLN2 activates ACTG1/ACTB.
The complex of ITGA5 + ITGB1 activates SRC and PTK2.
The complex of ITGA5 + ITGB1 binds ACTN1/ACTN4, ILK and TLN1/TLN2.
TLN1/TLN2 binds VCL.
ILK activates ACTG1/ACTB.
ACTN1/ACTN4 activates ACTG1/ACTB.
PTK2 binds TLN1/TLN2.
PTK2 activates HCLS1/CTTN, the complex of BCAR1 + CRK/CRKL and PXN by phosphorylation.
PTK2 indirectly activates RHOA/116469279 [RHOA].
RHOA/116469279 [RHOA] activates DIAPH1 and ROCK1/ROCK2.
DIAPH1 indirectly activates ACTG1/ACTB.
ROCK1/ROCK2 activates MYL2 group (MYL2, MYL5, MYL7, MYL9, MYL10, MYL11, 116468710 [MYL12], 116468711 [MYL12], 116481493 [MYL12], 116482510 [MYL12]) by phosphorylation.
MYL2 group indirectly activates ACTG1/ACTB.
PXN activates the complex of BCAR1 + CRK/CRKL.
PXN indirectly activates CDC42.
The complex of BCAR1 + CRK/CRKL activates ELMO1/ELMO2.
HCLS1/CTTN activates CRK/CRKL and ACTR2 group (ACTR2, ACTR3, ACTR3B, ARPC5, ARPC5L, ARPC4, ARPC1B, ARPC1A, ARPC2, 116464951 [ARPC3], 116476821 [ARPC3]).
ACTR2 group activates ACTG1/ACTB.
SRC binds TLN1/TLN2.
SRC activates HCLS1/CTTN, the complex of BCAR1 + CRK/CRKL and PXN by phosphorylation.
SRC indirectly activates RHOA/116469279 [RHOA].
The complex of DOCK1 + ELMO1/ELMO2 activates RAC1/116480287 [RAC1].
RAC1/116480287 [RAC1] activates WASF1/WASF2.
WASF1/WASF2 activates ACTR2 group.
CDC42 binds WASL.
WASL activates ACTR2 group.
WASL binds VCL.
VCL binds PFN1 group (PFN1, PFN3, PFN4, PFN2, 116461889 [PFN]).
1-Phosphatidyl-1D-myo-inositol 5-phosphate activates EGFR.
EGFR activates PIK3CB group (PIK3CB, PIK3CA, PIK3CD, PIK3R1, PIK3R3, PIK3R2).
PIK3CB group activates Phosphatidylinositol-3,4,5-trisphosphate.
Phosphatidylinositol-3,4,5-trisphosphate activates CYTH4 group (CYTH4, CYTH2, CYTH1, CYTH3) and AKT3/AKT2/AKT1.
CYTH4 group activates ARF6.
ARF6 activates ARF1/116477809 [ARF1_2].
ARF1/116477809 [ARF1_2] activates WASF1/WASF2.
AKT3/AKT2/AKT1 activates MDM2 by phosphorylation.
AKT3/AKT2/AKT1 indirectly activates RPS6KB2/RPS6KB1 by phosphorylation.
AKT3/AKT2/AKT1 inhibits FOXO1 group (FOXO1, FOXO3, FOXO4, FOXO6) and GSK3A/GSK3B by phosphorylation.
MDM2 inhibits TP53.
TP53 induces expression of BCL2L1 and BCL2.
ATM activates TP53.
PLCB4 group (PLCB4, PLCB1, PLCB3, PLCB2, PLCD1, PLCD3, PLCD4, PLCE1, PLCG1, PLCG2, PLCZ1) activates D-myo-Inositol 1,4,5-trisphosphate.
D-myo-Inositol 1,4,5-trisphosphate activates ITPR1/ITPR2/ITPR3.
ITPR1/ITPR2/ITPR3 activates Calcium cation.
Calcium cation activates CAST.
CAST inhibits the complex of CAPNS1 + CAPN1/CAPN2.
CAPN1/CAPN2 inhibits TP53 by phosphorylation.
BNIP3 activates 116463450 [PPID]/116463478 [PPID].
The complex of HKDC1 group (HKDC1, HK1, HK3, HK2) + VDAC1/116811837 [VDAC1] indirectly inhibits BAX.
BAX indirectly activates 116471160 [CYC] group (116471160 [CYC], 116476907 [CYC], 116809676 [CYC], 116811446 [CYC], 116812987 [CYC]).
IL1B activates IL1R1.
IL1R1 indirectly activates TRAF6.
TRAF6 activates the complex of TAB1 group (TAB1, TAB3, 116463159 [MAP3K7IP2], 116463202 [MAP3K7IP2]) + MAP3K7.
The complex of TAB1 group + MAP3K7 activates CHUK/IKBKB by phosphorylation.
Lipopolysaccharide activates CD14.
CD14 activates TLR4.
TLR4 indirectly activates TRAF6.
116476873 [CASP4] indirectly activates IL1B and IL18.
TLR5 indirectly activates TRAF6.
The complex of UBE2N/116460102 [UBE2N] + UBE2V1 group (UBE2V1, UBE2V2, 116476637 [UBE2V], 116811176 [UBE2V]) activates TRAF2/TRAF5 by ubiquitination.
The complex of TRAF2/TRAF5 + RIPK1 + TRADD activates the complex of TAB1 group + MAP3K7.
TNIP1 inhibits IKBKG.
The complex of CHUK/IKBKB + IKBKG phosphorylates NFKBIA/NFKBIB.
NFKBIA/NFKBIB dissociates from the complex of NFKB1 + RELA.
The complex of NFKB1 + RELA induces expression of TNF, CXCL8 and TIFA.
The complex of RBX1 group (RBX1, CUL1, SKP1, 116470866 [CUL1], 116472739 [SKP1]) + FBXW11/BTRC + UBE2D1 group (UBE2D1, UBE2D2, UBE2D3, UBE2D4, 116461188 [UBE2D], 116469510 [UBE2D], 116811794 [UBE2D]) activates NFKBIA/NFKBIB by ubiquitination.
U2AF1L4/U2AF1 induces expression of CXCL8, CCL5, CSF2 and IL1B.
Diacylglycerol activates PRKCD/PRKCE/PRKCQ.
PRKCD/PRKCE/PRKCQ indirectly activates TRAF2.
TRAF2 activates RIPK1.
RIPK1 activates the complex of TAB1 group + MAP3K7.
The complex of RBCK1 + RNF31 + SHARPIN activates RIPK1 by ubiquitination.
Diacylglycerol indirectly activates the complex of BCL10 + MALT1.
The complex of BCL10 + MALT1 activates TRAF6.
D-glycero-beta-D-manno-Heptose 1,7-bisphosphate indirectly activates TIFA.
TIFA activates TRAF6.
The complex of UBE2V1 group + UBE2N/116460102 [UBE2N] activates TRAF6.
The complex of NOD1 + ARHGEF2 activates RIPK2.
RIPK2 activates CHUK/IKBKB by phosphorylation.
RIPK2 indirectly activates MAPK8/MAPK10/MAPK9.
RIPK2 indirectly induces expression of BCL2.
BCL2 inhibits 116463450 [PPID]/116463478 [PPID].
MAPK8/MAPK10/MAPK9 activates JUN by phosphorylation.
CGAS activates STING1 via Cyclic GMP-AMP.
ARF1/116477809 [ARF1_2] activates STING1.
STING1 activates TBK1.
TBK1 activates IRF3.
IRF3 induces expression of IFNB1.
MAPK1/MAPK3 activates RPS6KA5 by phosphorylation.
RPS6KA5 activates H3-4 group (H3-4, 116457233 [H3], 116459878 [H3], 116459879 [H3], 116459905 [H3], 116459919 [H3], 116465943 [H3], 116465944 [H3], 116467499 [H3], 116470258 [H3], 116472256 [H3], 116474989 [H3], 116476270 [H3], 116484078 [H3], 116811247 [H3], 116811694 [H3], 116812105 [H3], 116813473 [H3], 116814259 [H3], 131382113 [H3], 131382134 [H3]) and CBX3 by phosphorylation.
H3-4 group induces expression of CXCL8.
CBX3 induces expression of CXCL8.
The complex of ATG16L1 + ATG5 + ATG12 activates MAP1LC3C group (MAP1LC3C, MAP1LC3A, MAP1LC3B, 116459062 [MAP1LC], 116479655 [MAP1LC]).
MYD88 indirectly activates TBK1.
RRAGA group (RRAGA, RRAGB, RRAGD, RRAGC) activates MTOR/RPTOR/AKT1S1.
1-Phosphatidyl-1D-myo-inositol 3-phosphate binds WIPI1 group (WIPI1, WIPI2, 116475268 [WIPI1_2], 116811370 [WIPI1_2]).
WIPI1 group binds TECPR1.
TECPR1 binds ATG5.
MAP1LC3C group binds SQSTM1 and CALCOCO2.
CALCOCO2 binds UBC group (UBC, UBA52, RPS27A, 116471270 [RP-L40e], 116484892 [RP-L40e], 116460223 [RP-S27Ae], 116460384 [RP-S27Ae], 116475790 [RP-S27Ae], 116481186 [RP-S27Ae]) and SEPTIN2 group (SEPTIN2, SEPTIN3, SEPTIN12, SEPTIN11, SEPTIN8, SEPTIN6, SEPTIN7, 116469692 [SEPT2]).
SQSTM1 binds UBC group and SEPTIN2 group.
C3 is linked to ATG16L1 (relation type not given).
ATG16L1 is linked to MAP1LC3C group (relation type not given).
FNBP1L/FNBP1 indirectly inhibits SQSTM1 and CALCOCO2.
NAIP activates NLRC4.
NLRC4 activates the complex of PYCARD + 116476876 [CASP1].
GLMN inhibits NLRP3 and NLRC4.
NLRP3 activates the complex of PYCARD + 116476876 [CASP1].
116476876 [CASP1] activates IL1B and IL18.

## Genes
HKDC1 (116458837): hexokinase HKDC1 isoform X1 [K00844; EC 2.7.1.1]
HK1 (116458853): hexokinase-1 isoform X2 [K00844; EC 2.7.1.1]
HK3 (116471905): hexokinase-3 [K00844; EC 2.7.1.1]
HK2 (116483233): hexokinase-2 isoform X1 [K00844; EC 2.7.1.1]
PIK3C3 (116468590): phosphatidylinositol 3-kinase catalytic subunit type 3 isoform X1 [K00914; EC 2.7.1.137]
PIK3CB (116462105): phosphatidylinositol 4,5-bisphosphate 3-kinase catalytic subunit beta isoform isoform X1 [K00922; EC 2.7.1.153]
PIK3CA (116481263): phosphatidylinositol 4,5-bisphosphate 3-kinase catalytic subunit alpha isoform isoform X1 [K00922; EC 2.7.1.153]
PIK3CD (116812889): phosphatidylinositol 4,5-bisphosphate 3-kinase catalytic subunit delta isoform isoform X1 [K00922; EC 2.7.1.153]
PLCG1 (116461010): 1-phosphatidylinositol 4,5-bisphosphate phosphodiesterase gamma-1 isoform X1 [K01116; EC 3.1.4.11]
CAPN1 (116468992): calpain-1 catalytic subunit [K01367; EC 3.4.22.52]
116476876: caspase-1 isoform X1 [K01370; EC 3.4.22.36]
BAX (116478225): apoptosis regulator BAX isoform X3 [K02159]
BCL2 (116468493): apoptosis regulator Bcl-2 [K02161]
NFKB1 (116483343): nuclear factor NF-kappa-B p105 subunit isoform X1 [K02580]
NFKBIB (116480724): NF-kappa-B inhibitor beta isoform X1 [K02581]
PIK3R1 (116462749): phosphatidylinositol 3-kinase regulatory subunit alpha isoform X1 [K02649]
PIK3R3 (116473104): phosphatidylinositol 3-kinase regulatory subunit gamma isoform X2 [K02649]
PIK3R2 (116478691): phosphatidylinositol 3-kinase regulatory subunit beta [K02649]
RIPK1 (116459720): receptor-interacting serine/threonine-protein kinase 1 isoform X1 [K02861; EC 2.7.11.1]
116471270: ubiquitin-ribosomal protein eL40 fusion protein-like [K02927]
UBC (116477709): LOW QUALITY PROTEIN: polyubiquitin-C [K02927]
UBA52 (116478712): ubiquitin-ribosomal protein eL40 fusion protein [K02927]
116484892: ubiquitin-ribosomal protein eL40 fusion protein-like [K02927]
116460223: ubiquitin-ribosomal protein eS31 fusion protein-like [K02977]
116460384: ubiquitin-ribosomal protein eS31 fusion protein-like [K02977]
116475790: ubiquitin-ribosomal protein eS31 fusion protein-like [K02977]
116481186: ubiquitin-ribosomal protein eS31 fusion protein [K02977]
RPS27A (116483828): ubiquitin-40S ribosomal protein S27a [K02977]
GSK3B (116466895): glycogen synthase kinase-3 beta isoform X1 [K03083; EC 2.7.11.26]
SKP1 (116471506): S-phase kinase-associated protein 1 [K03094]
116472739: S-phase kinase-associated protein 1-like [K03094]
TNF (116460115): tumor necrosis factor isoform X2 [K03156]
TRADD (116471376): tumor necrosis factor receptor type 1-associated DEATH domain protein isoform X1 [K03171]
TRAF2 (116475877): TNF receptor-associated factor 2 isoform X3 [K03173; EC 2.3.2.27]
TRAF6 (116476347): TNF receptor-associated factor 6 [K03175; EC 2.3.2.27]
116470866: LOW QUALITY PROTEIN: cullin-1 [K03347]
CUL1 (116814485): cullin-1 [K03347]
FBXW11 (116471847): F-box/WD repeat-containing protein 11 isoform X1 [K03362]
BTRC (116484796): F-box/WD repeat-containing protein 1A isoform X1 [K03362]
CAPN2 (116457885): calpain-2 catalytic subunit [K03853; EC 3.4.22.53]
RBX1 (116458544): E3 ubiquitin-protein ligase RBX1 [K03868; EC 2.3.2.32]
C3 (116478338): complement C3 [K03990]
CAST (116470984): calpastatin [K04281]
EGFR (116812436): epidermal growth factor receptor [K04361; EC 2.7.10.1]
MAPK1 (116459126): mitogen-activated protein kinase 1 [K04371; EC 2.7.11.24]
MAPK3 (116470222): mitogen-activated protein kinase 3 [K04371; EC 2.7.11.24]
IL1R1 (116483372): interleukin-1 receptor type 1 isoform X1 [K04386]
CD14 (116471599): monocyte differentiation antigen CD14 [K04391]
116480287: ras-related C3 botulinum toxin substrate 1-like [K04392]
RAC1 (116810870): ras-related C3 botulinum toxin substrate 1 [K04392]
CDC42 (116813051): cell division control protein 42 homolog isoform X2 [K04393]
116476873: caspase-4 [K04394; EC 3.4.22.57, 3.4.22.64]
TAB1 (116458812): TGF-beta-activated kinase 1 and MAP3K7-binding protein 1 isoform X2 [K04403]
116463159: TAK1-binding protein 2 [K04404]
116463202: TAK1-binding protein 2 [K04404]
MAP3K7 (116469793): mitogen-activated protein kinase kinase kinase 7 isoform X1 [K04427; EC 2.7.11.25]
CRK (116458283): adapter molecule crk isoform X1 [K04438]
CRKL (116458915): crk-like protein [K04438]
MAPK8 (116460769): mitogen-activated protein kinase 8 isoform X1 [K04440; EC 2.7.11.24]
MAPK10 (116463128): mitogen-activated protein kinase 10 isoform X1 [K04440; EC 2.7.11.24]
MAPK9 (116471970): mitogen-activated protein kinase 9 isoform X1 [K04440; EC 2.7.11.24]
MAPK12 (116458518): mitogen-activated protein kinase 12 isoform X2 [K04441; EC 2.7.11.24]
MAPK11 (116458519): mitogen-activated protein kinase 11 isoform X1 [K04441; EC 2.7.11.24]
MAPK14 (116459642): mitogen-activated protein kinase 14 isoform X1 [K04441; EC 2.7.11.24]
MAPK13 (116459649): mitogen-activated protein kinase 13 [K04441; EC 2.7.11.24]
RPS6KA5 (116456094): ribosomal protein S6 kinase alpha-5 isoform X1 [K04445; EC 2.7.11.1]
JUN (116457363): transcription factor Jun [K04448]
TP53 (116459052): cellular tumor antigen p53 [K04451]
AKT3 (116457903): RAC-gamma serine/threonine-protein kinase isoform X1 [K04456; EC 2.7.11.1]
AKT2 (116480683): RAC-beta serine/threonine-protein kinase [K04456; EC 2.7.11.1]
AKT1 (116485139): RAC-alpha serine/threonine-protein kinase isoform X1 [K04456; EC 2.7.11.1]
CHUK (116485121): inhibitor of nuclear factor kappa-B kinase subunit alpha isoform X1 [K04467; EC 2.7.11.10]
116469279: transforming protein RhoA-like [K04513]
RHOA (116473478): transforming protein RhoA [K04513]
ROCK1 (116468684): rho-associated protein kinase 1 isoform X1 [K04514; EC 2.7.11.39]
IL1B (116483283): interleukin-1 beta [K04519]
BCL2L1 (116461353): bcl-2-like protein 1 isoform X1 [K04570]
RPS6KB2 (116469076): ribosomal protein S6 kinase beta-2 isoform X1 [K04688; EC 2.7.11.1]
RPS6KB1 (116474442): ribosomal protein S6 kinase beta-1 isoform X1 [K04688; EC 2.7.11.1]
ATM (116476898): serine-protein kinase ATM isoform X1 [K04728; EC 2.7.11.1]
MYD88 (116473667): myeloid differentiation primary response protein MyD88 isoform X1 [K04729]
NFKBIA (116484638): NF-kappa-B inhibitor alpha [K04734]
RELA (116469011): transcription factor p65 isoform X1 [K04735]
ITPR1 (116466681): inositol 1,4,5-trisphosphate receptor type 1 isoform X1 [K04958]
ITPR2 (116472793): inositol 1,4,5-trisphosphate receptor type 2 [K04959]
ITPR3 (116459671): inositol 1,4,5-trisphosphate receptor type 3 isoform X1 [K04960]
TBK1 (116480802): serine/threonine-protein kinase TBK1 isoform X2 [K05410; EC 2.7.11.10]
IRF3 (116478197): interferon regulatory factor 3 isoform X1 [K05411]
IFNB1 (116458843): interferon beta [K05415]
CSF2 (116470324): granulocyte-macrophage colony-stimulating factor [K05427]
IL18 (116476942): interleukin-18 [K05482]
ACTG1 (116483336): actin, cytoplasmic 2 [K05692]
ACTB (116810841): actin, cytoplasmic 1 [K05692]
ACTN1 (116456158): alpha-actinin-1 isoform X1 [K05699]
ACTN4 (116480733): alpha-actinin-4 isoform X4 [K05699]
VCL (116459793): vinculin isoform X1 [K05700]
SRC (116461023): proto-oncogene tyrosine-protein kinase Src isoform X1 [K05704; EC 2.7.10.2]
ITGB1 (116461858): integrin beta-1 [K05719]
PTK2 (116813620): focal adhesion kinase 1 isoform X1 [K05725; EC 2.7.10.2]
BCAR1 (116470814): breast cancer anti-estrogen resistance protein 1 isoform X1 [K05726]
DIAPH1 (116471637): protein diaphanous homolog 1 isoform X1 [K05740]
WASF2 (116813146): actin-binding protein WASF2 [K05748]
WASF1 (116470846): actin-binding protein WASF1 isoform X1 [K05753]
ARPC5 (116457293): actin-related protein 2/3 complex subunit 5 [K05754]
ARPC5L (116475653): actin-related protein 2/3 complex subunit 5-like protein [K05754]
ARPC4 (116466724): actin-related protein 2/3 complex subunit 4 isoform X1 [K05755]
116464951: actin-related protein 2/3 complex subunit 3-like [K05756]
116476821: LOW QUALITY PROTEIN: actin-related protein 2/3 complex subunit 3-like [K05756]
ARPC1B (116810894): actin-related protein 2/3 complex subunit 1B [K05757]
ARPC1A (116810895): actin-related protein 2/3 complex subunit 1A [K05757]
ARPC2 (116810309): actin-related protein 2/3 complex subunit 2 [K05758]
PFN1 (116458294): profilin-1 isoform X1 [K05759]
116461889: profilin-1-like [K05759]
PFN3 (116470506): profilin-3 [K05759]
PFN4 (116480400): profilin-4 isoform X1 [K05759]
PFN2 (116481139): profilin-2 isoform X1 [K05759]
PXN (116477832): paxillin isoform X5 [K05760]
PLCD1 (116473664): 1-phosphatidylinositol 4,5-bisphosphate phosphodiesterase delta-1 isoform X1 [K05857; EC 3.1.4.11]
PLCD3 (116474968): 1-phosphatidylinositol 4,5-bisphosphate phosphodiesterase delta-3 isoform X1 [K05857; EC 3.1.4.11]
PLCD4 (116810290): 1-phosphatidylinositol 4,5-bisphosphate phosphodiesterase delta-4 isoform X1 [K05857; EC 3.1.4.11]
PLCB4 (116461202): 1-phosphatidylinositol 4,5-bisphosphate phosphodiesterase beta-4 isoform X1 [K05858; EC 3.1.4.11]
PLCB1 (116461370): 1-phosphatidylinositol 4,5-bisphosphate phosphodiesterase beta-1 isoform X2 [K05858; EC 3.1.4.11]
PLCB3 (116468938): 1-phosphatidylinositol 4,5-bisphosphate phosphodiesterase beta-3 [K05858; EC 3.1.4.11]
PLCB2 (116481969): 1-phosphatidylinositol 4,5-bisphosphate phosphodiesterase beta-2 isoform X6 [K05858; EC 3.1.4.11]
PLCG2 (116470775): 1-phosphatidylinositol 4,5-bisphosphate phosphodiesterase gamma-2 isoform X1 [K05859; EC 3.1.4.11]
PLCE1 (116457306): 1-phosphatidylinositol 4,5-bisphosphate phosphodiesterase epsilon-1 isoform X2 [K05860; EC 3.1.4.11]
PLCZ1 (116472238): 1-phosphatidylinositol 4,5-bisphosphate phosphodiesterase zeta-1 isoform X1 [K05861; EC 3.1.4.11]
VDAC1 (116471501): voltage-dependent anion-selective channel protein 1 [K05862]
116811837: voltage-dependent anion channel protein 1 [K05862]
116463450: peptidyl-prolyl cis-trans isomerase D [K05864; EC 5.2.1.8]
116463478: peptidyl-prolyl cis-trans isomerase D [K05864; EC 5.2.1.8]
PRKCD (116473376): protein kinase C delta type [K06068; EC 2.7.11.13]
HCLS1 (116466880): hematopoietic lineage cell-specific protein [K06106]
CTTN (116469123): src substrate cortactin isoform X1 [K06106]
CD44 (116476359): CD44 antigen isoform X2 [K06256]
TLN1 (116475069): talin-1 isoform X1 [K06271]
TLN2 (116481428): talin-2 isoform X1 [K06271]
ILK (116476577): integrin-linked protein kinase [K06272; EC 2.7.11.1]
ITGA5 (116480965): integrin alpha-5 [K06484]
MDM2 (116478988): E3 ubiquitin-protein ligase Mdm2 isoform X2 [K06643; EC 2.3.2.27]
UBE2D1 (116458156): ubiquitin-conjugating enzyme E2 D1 isoform X1 [K06689; EC 2.3.2.23]
116461188: ubiquitin-conjugating enzyme E2 D3-like [K06689; EC 2.3.2.23]
116469510: ubiquitin-conjugating enzyme E2 D4-like [K06689; EC 2.3.2.23]
UBE2D2 (116471577): ubiquitin-conjugating enzyme E2 D2 isoform X1 [K06689; EC 2.3.2.23]
UBE2D3 (116482930): ubiquitin-conjugating enzyme E2 D3 isoform X2 [K06689; EC 2.3.2.23]
116811794: ubiquitin-conjugating enzyme E2 D2-like [K06689; EC 2.3.2.23]
UBE2D4 (116812503): ubiquitin-conjugating enzyme E2 D4 isoform X3 [K06689; EC 2.3.2.23]
FOXO1 (116467191): forkhead box protein O1 [K07201]
MTOR (116812918): serine/threonine-protein kinase mTOR isoform X1 [K07203; EC 2.7.11.1]
RPTOR (116483190): regulatory-associated protein of mTOR [K07204]
IKBKB (116461632): inhibitor of nuclear factor kappa-B kinase subunit beta isoform X1 [K07209; EC 2.7.11.10]
IKBKG (116464818): NF-kappa-B essential modulator isoform X2 [K07210]
BCL10 (116469827): B-cell CLL/lymphoma 10 [K07368]
MALT1 (116468513): mucosa-associated lymphoid tissue lymphoma translocation protein 1 [K07369; EC 3.4.22.-]
ARF1 (116458098): ADP-ribosylation factor 1 [K07937]
116477809: LOW QUALITY PROTEIN: ADP-ribosylation factor 1-like [K07937]
ARF6 (116484825): ADP-ribosylation factor 6 [K07941]
PIK3R4 (116461710): phosphoinositide 3-kinase regulatory subunit 4 [K08333; EC 2.7.11.1]
BECN2 (116457644): beclin-2 [K08334]
BECN1 (116474889): beclin-1 isoform X1 [K08334]
ATG12 (116470919): ubiquitin-like protein ATG12 isoform X2 [K08336]
ATG5 (116470420): autophagy protein 5 isoform X1 [K08339]
CAPNS1 (116478943): calpain, small subunit 1 [K08583]
NOD1 (116812602): nucleotide-binding oligomerization domain-containing protein 1 isoform X1 [K08727]
116471160: cytochrome c [K08738]
116476907: cytochrome c [K08738]
116809676: cytochrome c [K08738]
116811446: cytochrome c [K08738]
116812987: cytochrome c [K08738]
GSK3A (116480617): glycogen synthase kinase-3 alpha [K08822; EC 2.7.11.26]
RIPK2 (116813394): receptor-interacting serine/threonine-protein kinase 2 [K08846; EC 2.7.11.1]
FOXO3 (116470667): forkhead box protein O3 isoform X1 [K09408]
TRAF5 (116457552): TNF receptor-associated factor 5 [K09849]
CXCL8 (116467002): interleukin-8 [K10030]
TLR4 (116475593): toll-like receptor 4 isoform X1 [K10160]
TLR5 (116457771): toll-like receptor 5 [K10168]
MYL2 (116477929): myosin regulatory light chain 2, ventricular/cardiac muscle isoform isoform X1 [K10351]
MAP1LC3C (116457645): microtubule-associated proteins 1A/1B light chain 3C [K10435]
116459062: microtubule-associated proteins 1A/1B light chain 3B [K10435]
MAP1LC3A (116461498): microtubule-associated proteins 1A/1B light chain 3A [K10435]
MAP1LC3B (116470731): microtubule-associated proteins 1A/1B light chain 3B isoform X1 [K10435]
116479655: microtubule-associated proteins 1A/1B light chain 3B-like [K10435]
116460102: ubiquitin-conjugating enzyme E2 N [K10580; EC 2.3.2.23]
UBE2N (116479096): ubiquitin-conjugating enzyme E2 N [K10580; EC 2.3.2.23]
RBCK1 (116461172): ranBP-type and C3HC4-type zinc finger-containing protein 1 isoform X1 [K10630; EC 2.3.2.31]
UBE2V1 (116461373): ubiquitin-conjugating enzyme E2 variant 1 isoform X2 [K10704]
116476637: LOW QUALITY PROTEIN: ubiquitin-conjugating enzyme E2 variant 1-like [K10704]
116811176: ubiquitin-conjugating enzyme E2 variant 1 [K10704]
UBE2V2 (116813308): ubiquitin-conjugating enzyme E2 variant 2 isoform X1 [K10704]
116457233: histone H3.3A [K11253]
H3-4 (116457691): histone H3.1t [K11253]
116459878: histone H3.1 [K11253]
116459879: histone H3.1 [K11253]
116459905: uncharacterized protein LOC116459905 [K11253]
116459919: uncharacterized protein LOC116459919 [K11253]
116465943: histone H3.Y-like [K11253]
116465944: histone H3.Y-like [K11253]
116467499: histone H3.3A-like [K11253]
116470258: histone H3.3A-like [K11253]
116472256: histone H3.3A [K11253]
116474989: histone H3.3A-like [K11253]
116476270: histone H3.3A-like [K11253]
116484078: histone H3.3A [K11253]
116811247: histone H3.3A-like [K11253]
116811694: histone H3.3A-like [K11253]
116812105: histone H3.3A [K11253]
116813473: histone H3.3A-like [K11253]
116814259: histone H3.3A-like [K11253]
131382113: histone H3.1 [K11253]
131382134: histone H3.1 [K11253]
CBX3 (116812941): chromobox protein 3 [K11586]
RNF31 (116484958): E3 ubiquitin-protein ligase RNF31 isoform X1 [K11974; EC 2.3.2.31]
FOXO4 (116811772): forkhead box protein O4 [K12358]
ELMO1 (116812544): engulfment and cell motility protein 1 [K12366]
CCL5 (116474527): C-C motif chemokine 5 [K12499]
STING1 (116471574): stimulator of interferon genes protein isoform X1 [K12654]
MYL5 (116456646): myosin light chain 5 [K12753]
MYL7 (116812492): myosin regulatory light chain 2, atrial isoform [K12754]
MYL9 (116460758): myosin regulatory light polypeptide 9 [K12755]
MYL10 (116809556): myosin regulatory light chain 10 isoform X1 [K12756]
116468710: myosin regulatory light chain 12B [K12757]
116468711: myosin regulatory light chain 12A isoform X2 [K12757]
116481493: LOW QUALITY PROTEIN: myosin regulatory light chain 12B [K12757]
116482510: myosin regulatory light chain 12B-like [K12757]
MYL11 (116470253): myosin regulatory light chain 11 [K12758]
ARHGEF2 (116469297): rho guanine nucleotide exchange factor 2 isoform X1 [K12791]
TAB3 (116811588): TGF-beta-activated kinase 1 and MAP3K7-binding protein 3 isoform X2 [K12793]
PYCARD (116471192): apoptosis-associated speck-like protein containing a CARD [K12799]
NLRP3 (116457664): NACHT, LRR and PYD domains-containing protein 3 [K12800]
NLRC4 (116480547): NLR family CARD domain-containing protein 4 [K12805]
NAIP (116462608): baculoviral IAP repeat-containing protein 1 [K12807]
U2AF1L4 (116478919): splicing factor U2AF 35 kDa subunit [K12836]
U2AF1 (116482220): splicing factor U2AF 35 kDa subunit [K12836]
DOCK1 (116482053): dedicator of cytokinesis protein 1 isoform X1 [K13708]
SQSTM1 (116471948): sequestosome-1 isoform X1 [K14381]
BNIP3 (116481909): BCL2/adenovirus E1B 19 kDa protein-interacting protein 3 [K15464]
AKT1S1 (116478173): proline-rich AKT1 substrate 1 isoform X2 [K16184]
RRAGA (116459116): ras-related GTP-binding protein A [K16185]
RRAGB (116811723): ras-related GTP-binding protein B isoform X2 [K16185]
RRAGD (116469716): ras-related GTP-binding protein D [K16186]
RRAGC (116472979): ras-related GTP-binding protein C [K16186]
SEPTIN3 (116458552): neuronal-specific septin-3 isoform X1 [K16938]
SEPTIN12 (116462277): septin-12 [K16938]
SEPTIN11 (116466637): septin-11 isoform X1 [K16939]
SEPTIN8 (116470832): septin-8 isoform X1 [K16939]
SEPTIN6 (116811989): septin-6 isoform X1 [K16939]
116469692: LOW QUALITY PROTEIN: septin-2 [K16942]
SEPTIN2 (116814223): septin-2 [K16942]
SEPTIN7 (116464532): septin-7 isoform X2 [K16944]
ACTR2 (116482913): actin-related protein 2 [K17260]
ROCK2 (116480242): rho-associated protein kinase 2 [K17388; EC 2.7.11.39]
CGAS (116468920): cyclic GMP-AMP synthase [K17834; EC 2.7.7.86]
FOXO6 (116473029): forkhead box protein O6 [K17847]
ATG14 (116484834): beclin 1-associated autophagy-related key regulator [K17889]
ATG16L1 (116810051): autophagy-related protein 16-1 isoform X1 [K17890]
116475268: LOW QUALITY PROTEIN: WD repeat domain phosphoinositide-interacting protein 2 [K17908]
WIPI1 (116483631): WD repeat domain phosphoinositide-interacting protein 1 [K17908]
WIPI2 (116810832): WD repeat domain phosphoinositide-interacting protein 2 isoform X1 [K17908]
116811370: WD repeat domain phosphoinositide-interacting protein 2-like [K17908]
TECPR1 (116810881): tectonin beta-propeller repeat-containing protein 1 isoform X1 [K17988]
PRKCE (116483166): protein kinase C epsilon type isoform X1 [K18050; EC 2.7.11.13]
PRKCQ (116474497): protein kinase C theta type [K18052; EC 2.7.11.13]
CYTH4 (116458620): cytohesin-4 isoform X1 [K18441]
CYTH2 (116478252): cytohesin-2 isoform X2 [K18441]
CYTH1 (116482940): cytohesin-1 isoform X1 [K18441]
CYTH3 (116810863): cytohesin-3 [K18441]
ACTR3 (116462994): actin-related protein 3 [K18584]
ACTR3B (116814563): actin-related protein 3B isoform X1 [K18584]
ELMO2 (116461290): engulfment and cell motility protein 2 [K18985]
FNBP1L (116469754): formin-binding protein 1-like isoform X1 [K20121]
FNBP1 (116475761): formin-binding protein 1 isoform X16 [K20121]
SHARPIN (116813688): sharpin isoform X1 [K20894]
CALCOCO2 (116474683): calcium-binding and coiled-coil domain-containing protein 2 isoform X6 [K21348]
GLMN (116469773): glomulin isoform X1 [K23345]
WASL (116814303): actin nucleation-promoting factor WASL isoform X1 [K23612]
TIFA (116462770): TRAF-interacting protein with FHA domain-containing protein A [K23826]
TNIP1 (116471729): TNFAIP3-interacting protein 1 [K23829]

The pathway described above: Shigellosis - Hylobates moloch (silvery gibbon)
KEGG pathway hmh05131
Class: Human Diseases > Infectious disease: bacterial

Shigellosis, or bacillary dysentery, is an intestinal infection caused by Shigella, a genus of enterobacteria. Shigella are potential food-borne pathogens that are capable of colonizing the intestinal epithelium by exploiting epithelial-cell functions and circumventing the host innate immune response. During basolateral entry into the host-cell cytoplasm, Shigella deliver a subset of effectors into the host cells through the type III secretion system. The effectors induce membrane ruffling through the stimulation of the Rac1-WAVE-Arp2/3 pathway, enabling bacterial entry into the epithelial cells. During multiplication within the cells, Shigella secrete another subset of effectors. VirG induces actin polymerization at one pole of the bacteria, allowing the bacteria to spread intracellularly and to infect adjacent cells. OspF, OspG and IpaH(9.8) downregulate the production of proinflammatory cytokines such as IL-8, helping bacteria circumvent the innate immune response.
